superpathway of carotenoid biosynthesis in plants

Organism: Anacardium occidentale
Source: CashewCyc enzyme list, placed on PMN pathways by enzyme name (computationally predicted pathway/genome database)

Identifier: CAROTENOID-PWY
Pathway class: Carotenoid Biosynthesis
Sub-pathways: violaxanthin, antheraxanthin and zeaxanthin interconversion; trans-lycopene biosynthesis II (oxygenic phototrophs and green sulfur bacteria); zeaxanthin biosynthesis
Linked pathways: geranylgeranyl diphosphate -> geranylgeranyl diphosphate biosynthesis; δ-carotene -> lactucaxanthin biosynthesis; trans-neoxanthin -> abscisic acid biosynthesis
Evidence in the reference record: computational

Summary (from the reference record of this pathway):
General information: Carotenoids with cyclic ends are integral constituents of plants, algae and cyanobacteria photosynthetic reaction centers. Animals, including humans, cannot synthesize carotenoids, although they are an essential source of retinoids and vitamin A. These isoprenoids pigments are lipid-soluble and are involved in a variety of functions including: protection against photooxidative stress through energy-dissipation of excess light absorbed by the antenna pigments; light-harvest for photosynthesis; the prominent lutein, as well as zeaxanthin, are involved in the reduction of cataract and macular degeneration; others are exploited as coloring agents in flowers and fruits to attract pollinators (and in industry as food colorant) and agents of seed dispersal; finally they are precursors for the plant growth hormone abscisic acid and vitamin A (for a succinct review of the applications of carotenoids, see [PMID 15012246]). Carotenoids are C40 isoprenoids which consist of eight isoprene units and can be divided in two major groups: carotene and xanthophylls. Carotenes are linear or cyclized hydrocarbons such as lycopene, α-carotene and β-carotene. Xanthophylls are oxygenated derivatives (epoxy, keto or hydroxyl groups) of carotenes; for example: lutein, zeaxanthin. The carotenoid composition varies from species to species; the concentration and composition of xanthophylls are affected by light intensity and the accumulation of specific carotenoids in fruit and flower chromoplasts is a highly, developmentally regulated process [PMID 12232210, 8485401]. Important carotenoids variations are observed during fruit ripening (for review, see [PMID 10205893]). Higher plant chloroplasts typically accumulate lutein, β-carotene, violaxanthin and neoxanthin in the thylakoid membrane-bound photosystems [PMID 1885603]. β-Carotene is generally found in the reaction center where it plays a critical photoprotective role by quenching triplet chlorophyll and singlet oxygen, and can undergo rapid degradation during photooxidation. Adjacent to the reaction centers, in the core complex proteins, β-carotene and lutein can be found [PMID 1885603, 8444169]. Finally, the surrounding antenna complexes contain xanthophylls (lutein, violaxanthin and neoxanthin) [PMID 1885603, 8444169]. In the chromoplasts of ripening fruits and flower petals, and in the chloroplasts of senescing leaves, the carotenoids are found in membranes or in oil bodies or other structures within the stroma. This pathway: The carotenoid pigments are synthesized in the plastids of plants where it is derived from the pathways of isoprenoid biosynthesis (for review, see [PMID 15012246]). More specifically, the first committed step of carotenoid biosynthesis is that of the formation of phytoene from geranylgeranyl diphosphate, obtained from the superpathway of geranylgeranyl diphosphate biosynthesis II (via MEP). This conversion is in fact a two-step reaction catalyzed by the enzyme phytoene synthase. Phytoene then undergoes a series of four desaturation reactions leading to the formation of all-trans-lycopene via all-trans phytofluene, all-trans-ζ-carotene, all-trans neurosporene. Although the desaturation steps use all-trans compounds in bacteria, plants accumulate small amounts of cis-carotenes indicative of additional cis-to-trans isomerization steps (see note below). An important branch-point in the biosynthesis of carotenoids lies in the cyclization of the linear, pink all-trans-lycopene into carotenes with all-β-, all-ε- or mixed β and ε rings. Carotenoids with two ε rings are, however, rarely observed in plants and algae, and, when detected, are usually found in trace amounts; lettuce is a rare example of plants known to accumulate substantial amounts of bicyclic ε ring carotenoids (see lactucaxanthin biosynthesis). The cyclization reaction are catalyzed by lycopene β- or ε-cyclases. These cyclases all share an amino acid sequence signature that is conserved in those enzymes and binds dinucleotides such as FAD and NADP [PMID 8837512], but otherwise share little resemblance. The formation of α-carotene from lycopene is likely to proceed by the addition of a β-ring to δ-carotene. The alternative route (addition of an ε-ring to γ-carotene) appears unlikely as the ε-cyclase does not seem to be able to add a second ε ring to the monocyclic δ-carotene [PMID 8837512]. Finally, the carotenes are oxygenated in various ways (hydroxylation, epoxydation, de-epoxidation) to form xanthophylls which comprise most of the carotenoid pigments in the thylakoid membrane of plants. Hydroxylations play an important role in the oxygenation of carotenes and are catalyzed by hydroxylases acting specifically onto β or ε rings. It has been postulated that the regulation of ε-cyclase, possibly through control of gene expression, determines xanthophylls composition in leaves and other plant tissues, since its products (δ-carotene) is destined to the α-carotene branch [PMID 10205893]. In photosynthetic tissues, carotenoids generally occur as their stable trans configuration. For neoxanthin, however, it would appear that the 9'-cis isomer: 9'-cis-neoxanthin, is favored in photosynthetic tissues, while trans-neoxanthin preferentially accumulates in non-photosynthetic plant tissues or plants grown in the dark or under low light conditions [PMID 11029576]. It has been postulated that a Δ9'-neoxanthin isomerase may exist in spinach [PMID 10725601]; moreover, while both isomers were detected during the characterization of the tomato neoxanthin synthase, the authors deemed the isomerization unlikely to be due to the activity of the enzyme per se [PMID 11029576]. Important note on cis-to-trans isomerization for plants carotenoid biosynthesis: The carotenoid biosynthesis pathway is shown here with all its compounds in their trans configuration. Recent data suggests, however, that carotenoid biosynthesis in plants proceeds via the cis-to-trans isomerization of various carotenes during the desaturation process [PMID 11884678, 11884677, 15557094]. A number of plant enzyme with carotenoid isomerase activity have been described that can catalyze various cis-to-trans isomerization reactions exemplified by: prolycopene => all-trans-lycopene.

Reactions in order:
[trans-lycopene biosynthesis II (oxygenic phototrophs and green sulfur bacteria)]
1. 2 geranylgeranyl diphosphate => prephytoene diphosphate + diphosphate (EC 2.5.1.32; 2.5.1.32-RXN)
   no enzyme is linked to this step in the database
2. prephytoene diphosphate => 15-cis-phytoene + diphosphate (EC 2.5.1.32; RXNARA-8002)
   no enzyme is linked to this step in the database
3. 15-cis-phytoene + a plastoquinone => 15,9'-di-cis-phytofluene + a plastoquinol (RXN-12243)
   enzyme: 15-cis phytoene desaturase, encoded by Anaoc.0008s1398, Anaoc.0008s1165, Anaoc.0008s1418
   enzyme: 15-cis-phytoene desaturase, encoded by Anaoc.0003s1302
4. 15,9'-di-cis-phytofluene + a plastoquinone => 9,15,9'-tri-cis-ζ-carotene + a plastoquinol (RXN-12244)
   enzyme: 15-cis phytoene desaturase, encoded by Anaoc.0008s1398, Anaoc.0008s1165, Anaoc.0008s1418
   enzyme: 15-cis-phytoene desaturase, encoded by Anaoc.0003s1302
5. 9,15,9'-tri-cis-ζ-carotene <=> 9,9'-di-cis-ζ-carotene (EC 5.2.1.12; RXN-11354; spontaneous)
   enzyme: zeta-carotene isomerase, encoded by Anaoc.0008s1393
6. 9,9'-di-cis-ζ-carotene + an electron-transfer quinone => 7,9,9'-cis-neurosporene + an electron-transfer quinol (RXN-11356)
   no enzyme is linked to this step in the database
7. 7,9,9'-cis-neurosporene + an electron-transfer quinone => prolycopene + an electron-transfer quinol (RXN-11357)
   no enzyme is linked to this step in the database
8. prolycopene => all-trans-lycopene (EC 5.2.1.13; RXN-8042)
   enzyme: prolycopene isomerase, encoded by Anaoc.0003s0931, Anaoc.0011s1081
[β-carotene biosynthesis]
9. all-trans-lycopene => γ-carotene (EC 5.5.1.19; RXN1F-150)
10. γ-carotene => β-carotene (EC 5.5.1.19; RXN1F-151)
[zeaxanthin biosynthesis]
11. β-carotene + dioxygen + 2 reduced ferredoxin [iron-sulfur] cluster + 2 H+ => β-cryptoxanthin + H2O + 2 oxidized ferredoxin [iron-sulfur] cluster (EC 1.14.99.-; RXN-8025)
   enzyme: Beta-carotene 3-hydroxylase, encoded by Anaoc.0004s2113, Anaoc.0018s0215, Anaoc.0010s0143
12. β-cryptoxanthin + dioxygen + 2 reduced ferredoxin [iron-sulfur] cluster + 2 H+ => zeaxanthin + H2O + 2 oxidized ferredoxin [iron-sulfur] cluster (EC 1.14.99.-; RXN-8026)
   no enzyme is linked to this step in the database
[violaxanthin, antheraxanthin and zeaxanthin interconversion]
13. H+ + antheraxanthin + L-ascorbate => zeaxanthin + dehydroascorbate + H2O (EC 1.10.99.3; RXN-7985)
   enzyme: violaxanthin de-epoxidase, encoded by Anaoc.0663s0011, Anaoc.0017s0884, Anaoc.0648s0014, Anaoc.0005s1809, Anaoc.0005s1804
   follows step 14
14. zeaxanthin + 2 reduced ferredoxin [iron-sulfur] cluster + 2 H+ + dioxygen => antheraxanthin + 2 oxidized ferredoxin [iron-sulfur] cluster + H2O (EC 1.14.13.90; RXN-7978)
   enzyme: zeaxanthin epoxidase, encoded by Anaoc.0017s0407, Anaoc.0001s0845, Anaoc.0005s0553
15. H+ + violaxanthin + L-ascorbate => antheraxanthin + dehydroascorbate + H2O (EC 1.10.99.3; RXN-7984)
   enzyme: violaxanthin de-epoxidase, encoded by Anaoc.0663s0011, Anaoc.0017s0884, Anaoc.0648s0014, Anaoc.0005s1809, Anaoc.0005s1804
   follows step 16
16. antheraxanthin + 2 reduced ferredoxin [iron-sulfur] cluster + 2 H+ + dioxygen => violaxanthin + 2 oxidized ferredoxin [iron-sulfur] cluster + H2O (EC 1.14.13.90; RXN-7979)
   enzyme: antheraxanthin epoxidase, encoded by Anaoc.0017s0407, Anaoc.0001s0845, Anaoc.0005s0553
   follows step 14
[α-carotene biosynthesis]
17. all-trans-lycopene => δ-carotene (EC 5.5.1.18; RXN1F-147)
[lutein biosynthesis]
18. δ-carotene => α-carotene (EC 5.5.1.19; RXN1F-148)
19. H+ + α-carotene + NADPH + dioxygen => zeinoxanthin + NADP+ + H2O (EC 1.14.99; RXN-5961)
20. zeinoxanthin + a reduced [NADPH-hemoprotein reductase] + dioxygen => lutein + an oxidized [NADPH-hemoprotein reductase] + H2O (EC 1.14.14.158; RXN-5962)

Genes (18): Anaoc.0008s1398, Anaoc.0008s1165, Anaoc.0008s1418, Anaoc.0003s1302, Anaoc.0008s1393, Anaoc.0003s0931, Anaoc.0011s1081, Anaoc.0004s2113, Anaoc.0018s0215, Anaoc.0010s0143, Anaoc.0663s0011, Anaoc.0017s0884, Anaoc.0648s0014, Anaoc.0005s1809, Anaoc.0005s1804, Anaoc.0017s0407, Anaoc.0001s0845, Anaoc.0005s0553
